Organism: Galdieria sulphuraria

Inferred computationally, by protein orthology, from the curated rice pathway; names of forms and residue numbers follow that pathway's proteins.

Steps in order:

(1) Proline dehydrogenase
Equation: FAD + L-Pro => FADH2 + 1PYR-5COOH
Compartment: mitochondrial matrix
Enzyme or catalyst: Homologues of Proline dehydrogenase, proline dehydrogenase activity (EC 1.5.5.2)
Where:
  L-Pro = L-proline zwitterion
  1PYR-5COOH = (S)-1-pyrroline-5-carboxylate
  Homologues of Proline dehydrogenase = any of Gasu_18020, Gasu_45950
Next: step 2

(2) 1-pyrroline-5-carboxylate dehydrogenase
Equation: H2O + 1PYR-5COOH [mitochondrial matrix] + NAD+ [mitochondrial matrix] => NADH [mitochondrial matrix] + L-Glu [mitochondrial matrix]
Enzyme or catalyst: Aldehyde dehydrogenase [mitochondrial matrix], L-glutamate gamma-semialdehyde dehydrogenase (NAD+) activity (EC 1.2.1.88)
Where:
  L-Glu = L-glutamate(1-)
  Aldehyde dehydrogenase = any of Gasu_48300, Homologues of Succinate-semialdehyde dehydrogenase
  Homologues of Succinate-semialdehyde dehydrogenase = any of Gasu_64650, Gasu_47430

Members (5): Gasu_18020, Gasu_45950, Gasu_47430, Gasu_48300, Gasu_64650

Name of the pathway: Proline degradation
Plant Reactome R-GSU-1119337; GO: L-proline catabolic process (GO:0006562)

Part of: Amino acid catabolism